EMBL GEMs Sphaerotilus natans subsp natans DSM 6575: genome-scale metabolic model of Sphaerotilus natans subsp natans DSM 6575
Built automatically with CarveMe from the RefSeq genome (Machado et al. 2018, PMID 30192979).

The model has 1732 reactions, 1241 metabolites and 903 genes. Metabolites by compartment: cytosol 896, periplasm 204, extracellular space 141.
The model file names no subsystems; reactions are grouped by the subsystem or pathway that their identifiers have in BiGG, VMH, KEGG or MetaCyc, so a group may be only a fragment of its pathway.

Subsystems (reactions, genes):
- Cofactor and Prosthetic Group Biosynthesis: 148, 126
- Glycerophospholipid metabolism: 146, 19
- Exchange and demand reactions: 143, 0
- Transport, Inner Membrane: 141, 85
- Cell Envelope Biosynthesis: 119, 54
- Alternate Carbon Metabolism: 88, 93
- Nucleotide Salvage Pathway: 82, 61
- Transport, Outer Membrane Porin: 67, 4
- Transport: 54, 58
- Membrane Lipid Metabolism: 54, 36
- Inorganic Ion Transport and Metabolism: 38, 30
- Arginine and proline metabolism: 36, 37
- Lipopolysaccharide Biosynthesis / Recycling: 33, 28
- Murein Recycling: 30, 22
- Transport, extracellular: 26, 13
- Oxidative Phosphorylation: 26, 36
- Transport, Outer Membrane: 25, 7
- Purine and Pyrimidine Biosynthesis: 25, 22
- PHAs Metabolism: 24, 2
- Glycolysis / Gluconeogenesis: 23, 30
- Tyrosine, Tryptophan, and Phenylalanine Metabolism: 20, 31
- Valine, leucine, and isoleucine metabolism: 18, 15
- Reactions with no subsystem: 17, 17
- Methionine Metabolism: 15, 11
- Cysteine Metabolism: 13, 18
- Threonine and Lysine Metabolism: 13, 18
- Pentose phosphate pathway: 13, 12
- Carbohydrates and related molecules: 12, 7
- Murein Biosynthesis: 12, 8
- Aromatic Compounds Degradation, B Ketoadipate pathway: 11, 6
- Citric Acid Cycle: 11, 16
- Histidine metabolism: 10, 11
- Glycine and Serine Metabolism: 10, 10
- Folate Metabolism: 10, 10
- Pyruvate metabolism: 9, 10
- Alanine and Aspartate Metabolism: 9, 14
- Membrane Metabolism: 9, 1
- Nitrogen metabolism: 8, 5
- Lysine metabolism: 8, 6
- Lipids: 6, 4
- Vitamins and Cofactor Biosynthesis: 6, 4
- Anaplerotic Reactions: 6, 8
- Tyrosine metabolism: 5, 4
- Aromatic Compounds Degradation, Toluene Pathway: 5, 4
- Sulfur metabolism: 5, 2
- Methylglyoxal Metabolism: 5, 9
- Amino acids and related molecules: 5, 1
- Aromatic Compound degradation: 5, 2
- Valine, leucine and isoleucine degradation: 5, 5
- Energy Metabolism: 5, 7
- Glutamate metabolism: 5, 6
- Purine metabolism: 4, 1
- Pyrimidine metabolism: 4, 3
- NAD Metabolism: 4, 3
- Fatty Acid Degradation: 3, 4
- Nucleotides and nucleic acids: 3, 2
- Glycerolipid metabolism: 3, 4
- Putative Transporters: 3, 0
- Fatty acid activation: 3, 3
- Central Metabolism: 3, 8
- Glycine, serine, alanine, and threonine metabolism: 3, 3
- Amino Acid Metabolism: 3, 5
- Propanoate metabolism: 2, 2
- Purine synthesis: 2, 1
- TCA cycle: 2, 2
- 1 2 Propanediol Catabolism: 2, 2
- Glycine, serine and threonine metabolism: 2, 3
- Alternate Carbon and Nitrogen source, Amines and Polyamines Metabolism: 2, 1
- Starch and sucrose metabolism: 2, 4
- cyanophycin metabolism: 2, 1
- Folate biosynthesis: 2, 1
- Riboflavin metabolism: 2, 4
- Fructose and mannose metabolism: 2, 2
- Phosphate and sulfur: 2, 0
- Photosynthesis: 2, 1
- Glyoxylate and dicarboxylate metabolism: 2, 6
- Glyoxylate Metabolism: 2, 2
- Glutathione metabolism: 2, 2
- Biomass and maintenance functions: 2, 3
- Gluconeogenesis: 2, 2
- Respiration: 2, 2
- Benzoate degradation: 1, 2
- Urea cycle and metabolism of amino groups: 1, 1
- Aminosugars metabolism: 1, 0
- Coenzymes and prosthetic groups: 1, 1
- Purine metabolism (De novo): 1, 2
- Redox Metabolism: 1, 1
- Urea cycle/amino group metabolism: 1, 1
- Other Amino Acid Metabolism: 1, 3
- Transport, ABC system: 1, 0
- Secondary transporters: 1, 0
- Phenylacetyl-CoA pathway: 1, 4
- Fatty Acid Metabolism: 1, 0
- Fatty acid synthesis: 1, 0
- Methane metabolism: 1, 3
- Membrane bioenergetics: 1, 0
- Glycolysis: 1, 0
- One carbon pool by folate: 1, 0
- Calvin cycle/Pentose phosphate pathway: 1, 1
- Butanoate metabolism: 1, 1
- Terpenoid backbone biosynthesis: 1, 2
- Citrate cycle (TCA cycle): 1, 1
- Polyprenyl Metabolism: 1, 1
- Inositol phosphate metabolism: 1, 0
- Inositol Metabolism: 1, 1
- Other: 1, 0
- Aromatic Acid Breakdown: 1, 1
- Phenylalanine metabolism: 1, 5
- Vitamin B6 metabolism: 1, 2
- Pyridoxine Metabolism: 1, 1
- Galactose metabolism: 1, 1
- Alternate Carbon source: 1, 0
- Nucleotides: 1, 2
- Oxidoreduction of electron transfer metabolites: 1, 1
- SUCC transport: 1, 1
- Cofactor and Prosthetic Group Metabolism: 1, 4
- Thiamine metabolism: 1, 0
- Tryptophan metabolism: 1, 5
- Aminosugar metabolism: 1, 1
- UREA CYCLE: 1, 7

Biomass reaction Biomass reaction: 0.000215957 10-Formyltetrahydrofolate + 0.497466 L-Alanine + 0.000215957 S-Adenosyl-L-methionine + 0.286451 L-Arginine + 0.233442 L-Asparagine + 0.233442 L-Aspartate + 52.4155 ATP + 0.00504062 Calcium + 0.00504062 Chloride + 0.000557809 Coenzyme A + 9.68419e-05 Co2+ + 0.129292 CTP + 0.000686609 Cu2+ + 0.0886878 L-Cysteine + 0.0253397 DATP + 0.0261638 DCTP + 0.0261638 DGTP + 0.0253397 DTTP + 0.000215957 Flavin adenine dinucleotide oxidized + 0.00650293 Fe2+ + 0.00756142 Fe3+ + 0.254849 L-Glutamine + 0.254849 L-Glutamate + 0.59329 Glycine + 0.208303 GTP + 47.0666 H2O + 0.0917461 L-Histidine + 0.281354 L-Isoleucine + 0.189029 Potassium + 0.436303 L-Leucine + 0.332324 L-Lysine + 0.148832 L-Methionine + 0.00840103 Magnesium + 0.000215957 5,10-Methylenetetrahydrofolate + 0.000669178 Mn2+ + 9.68419e-05 Menaquinol 8 + 0.00177318 Nicotinamide adenine dinucleotide + 0.000432883 Nicotinamide adenine dinucleotide phosphate + 0.179414 L-Phenylalanine + 0.214074 L-Proline + 0.000215957 Pyridoxal 5'-phosphate + 0.000215957 Riboflavin + 0.208977 L-Serine + 0.004201 Sulfate + 0.000215957 5,6,7,8-Tetrahydrofolate + 0.000215957 Thiamine diphosphate + 0.245675 L-Threonine + 0.0550478 L-Tryptophan + 0.133541 L-Tyrosine + 0.0968419 Undecaprenyl-diphospho-N-acetylmuramoyl-(N-acetylglucosamine)-L-ala-D-glu-meso-2,6-diaminopimeloyl-D-ala-D-ala + 0.139553 UTP + 0.409798 L-Valine + 0.000330231 Zinc => 52.2462 ADP + 52.2462 H+ + 52.242 Phosphate + 0.749462 Diphosphate